AGORA2 Clostridium dakarense FF1: Arginine and proline metabolism
Organism: Clostridium dakarense FF1
14 reactions and 19 genes.

1. 5-deoxyadenosine nuclosidase
   5-Deoxyadenosine + H2O -> 5-deoxyribose + Adenine  (cytosol)

2. Adenosylmethionine Decarboxylase, EC 4.1.1.50
   S-Adenosyl-L-methionine + H+ -> S-Adenosylmethioninamine + CO2  (cytosol)
   Genes: BN899_RS10800

3. allophanate hydrolase, EC 3.5.1.54
   Allophanate + H2O + 3 H+ -> 2 CO2 + 2 Ammonium  (cytosol)
   Genes: BN899_RS08225 and BN899_RS08230

4. Arginine deiminase, EC 3.5.3.6
   L-arginine + H2O -> L-citrulline + Ammonium  (cytosol)
   Genes: BN899_RS15570

5. arginine decarboxylase, EC 4.1.1.19
   L-arginine + H+ -> agmatinium(2+) + CO2  (cytosol)
   Genes: BN899_RS10805

6. Agmantine deiminase, EC 3.5.3.12
   agmatinium(2+) + H2O -> N-Carbamoylputrescine + Ammonium  (cytosol)
   Genes: BN899_RS03065

7. agmatinase, EC 3.5.3.11
   agmatinium(2+) + H2O -> Putrescine + Urea  (cytosol)
   Genes: BN899_RS10790

8. Carbamate kinase, EC 2.7.2.2
   ATP + CO2 + Ammonium <-> ADP + Carbamoyl phosphate + 2 H+  (cytosol)
   Genes: BN899_RS15560

9. L-Erythro-4-Hydroxyglutamate:2-Oxoglutarate Aminotransferase, EC 2.6.1.1
   2-Oxoglutarate + erythro-4-hydroxy-L-glutamate(1-) -> 4-hydroxy-2-oxoglutarate(2-) + L-glutamate  (cytosol)
   Genes: BN899_RS05010 or BN899_RS18065 or BN899_RS04995 or BN899_RS11320 or BN899_RS03385

10. 2-dehydro-3-deoxy-phosphogluconate aldolase, EC 4.1.2.14
   4-hydroxy-2-oxoglutarate(2-) <-> glyoxylate + Pyruvate  (cytosol)
   Genes: BN899_RS13335 and BN899_RS13335

11. methylthioadenosine nucleosidase, EC 3.2.2.16
   5-Methylthioadenosine + H2O -> 5-Methylthio-D-ribose + Adenine  (cytosol)
   Genes: BN899_RS01020 and BN899_RS01020

12. ornithine cyclodeaminase, EC 4.3.1.12
   Ornithine -> Ammonium + L-proline  (cytosol)
   Genes: BN899_RS12385 or BN899_RS05000

13. L-ProlineNADP+ 5-oxidoreductase, EC 1.5.1.2
   NADP+ + L-proline <-> 1-Pyrroline-5-carboxylate + 2 H+ + NADPH  (cytosol)
   Genes: BN899_RS09980 or BN899_RS09250

14. L-ProlineNAD+ 5-Oxidoreductase, EC 1.5.1.2, 1.5.99.8
   NAD+ + L-proline -> 1-Pyrroline-5-carboxylate + 2 H+ + NADH  (cytosol)
   Genes: BN899_RS09250 or BN899_RS09980

Genes: BN899_RS10800, BN899_RS03065, BN899_RS10790, BN899_RS08225, BN899_RS08230, BN899_RS15570, BN899_RS10805, BN899_RS15560, BN899_RS13335, BN899_RS05010, BN899_RS18065, BN899_RS04995, BN899_RS11320, BN899_RS03385, BN899_RS01020, BN899_RS12385, BN899_RS05000, BN899_RS09980, BN899_RS09250